# Amino sugar and nucleotide sugar metabolism - Nonlabens ulvanivorans
KEGG pathway nul00520
Organism: Nonlabens ulvanivorans (Prokaryotes > Bacteria > Bacteroidota > Nonlabens)
The steps and any description are KEGG's general ones. This genome's genes are matched to them by orthology.
Only part of this genome's gene assignments is listed here.
Class: Metabolism > Glycan biosynthesis and metabolism

GDP-Man biosynthesis, Fru-6P => GDP-Man (module M01000, complete in this genome)
Step 1: D-Fructose 6-phosphate <=> D-Mannose 6-phosphate. D-Mannose 6-phosphate <=> D-Fructose 6-phosphate (R00772, EC 5.3.1.8). Catalysed by mannose-6-phosphate isomerase: R1T42_00050.
Step 2: D-Mannose 6-phosphate <=> D-Mannose 1-phosphate (R01818, EC 5.4.2.8). Catalysed by phosphomannomutase: glmM (R1T42_04950).
Step 3: D-Mannose 1-phosphate <=> GDP-mannose. GTP + D-Mannose 1-phosphate <=> Diphosphate + GDP-mannose (R00885, EC 2.7.7.13). Catalysed by mannose-1-phosphate guanylyltransferase: R1T42_06245.

UDP-MurNAc biosynthesis, Fru-6P => UDP-MurNAc (module M00995, partly present)
Step 1: D-Fructose 6-phosphate => D-Glucosamine 6-phosphate. L-Glutamine + D-Fructose 6-phosphate <=> L-Glutamate + D-Glucosamine 6-phosphate (R00768, EC 2.6.1.16). Catalysed by glutamine---fructose-6-phosphate transaminase (isomerizing): glmS (R1T42_11225).
Step 2: D-Glucosamine 6-phosphate <=> alpha-D-Glucosamine 1-phosphate. Reaction R02060.
Step 3: alpha-D-Glucosamine 1-phosphate => N-Acetyl-alpha-D-glucosamine 1-phosphate. Reaction R05332.
Step 4: N-Acetyl-alpha-D-glucosamine 1-phosphate => UDP-N-acetyl-alpha-D-glucosamine. Reaction R00416.
Step 5: UDP-N-acetyl-alpha-D-glucosamine => UDP-N-acetyl-3-(1-carboxyvinyl)-D-glucosamine. Phosphoenolpyruvate + UDP-N-acetyl-alpha-D-glucosamine <=> UDP-N-acetyl-3-(1-carboxyvinyl)-D-glucosamine + Orthophosphate (R00660, EC 2.5.1.7). Catalysed by UDP-N-acetylglucosamine 1-carboxyvinyltransferase: murA (R1T42_05245).
Step 6: UDP-N-acetyl-3-(1-carboxyvinyl)-D-glucosamine => UDP-N-acetylmuramate. UDP-N-acetylmuramate + NAD+ <=> UDP-N-acetyl-3-(1-carboxyvinyl)-D-glucosamine + NADH + H+ (R03191, EC 1.3.1.98). Catalysed by UDP-N-acetylmuramate dehydrogenase: murB (R1T42_08595). Alternatively: UDP-N-acetylmuramate + NADP+ <=> UDP-N-acetyl-3-(1-carboxyvinyl)-D-glucosamine + NADPH + H+ (R03192, EC 1.3.1.98). Catalysed by UDP-N-acetylmuramate dehydrogenase: murB.

Further reactions
- 1,6-Anhydro-N-acetyl-beta-muramate => N-Acetylmuramic acid 6-phosphate. ATP + 1,6-Anhydro-N-acetyl-beta-muramate + H2O <=> ADP + N-Acetylmuramic acid 6-phosphate (R12755, EC 2.7.1.170). Catalysed by anhydro-N-acetylmuramic acid kinase: R1T42_09440.
- alpha-D-Glucose 6-phosphate <=> D-Glucose 1-phosphate. D-Glucose 1-phosphate <=> alpha-D-Glucose 6-phosphate (R00959, EC 5.4.2.2). Catalysed by phosphoglucomutase: R1T42_03265.
- UDP-glucose => UDP-glucuronate. UDP-glucose + H2O + 2 NAD+ <=> UDP-glucuronate + 2 NADH + 2 H+ (R00286, EC 1.1.1.22). Catalysed by UDPglucose 6-dehydrogenase: R1T42_06110.
- UDP-glucose <=> UDP-alpha-D-galactose (R00291, EC 5.1.3.2). Catalysed by UDP-glucose 4-epimerase: galE (R1T42_09400).
- UDP-N-acetyl-alpha-D-glucosamine <=> UDP-N-acetyl-D-galactosamine (R00418, EC 5.1.3.7). Catalysed by UDP-N-acetylglucosamine/UDP-N-acetyl-alpha-D-glucosaminouronate 4-epimerase: R1T42_06120.
- UDP-N-acetyl-alpha-D-glucosamine <=> UDP-N-acetyl-D-mannosamine (R00420, EC 5.1.3.14). Catalysed by UDP-N-acetylglucosamine 2-epimerase (non-hydrolysing): wecB (R1T42_01370).
- Chitobiose => N-Acetyl-D-glucosamine. Chitobiose + H2O <=> 2 N-Acetyl-D-glucosamine (R00022, EC 3.2.1.52). Catalysed by hexosaminidase: R1T42_06795.
- N-Acetylmuramic acid 6-phosphate <=> N-Acetyl-D-glucosamine 6-phosphate. (R)-Lactate + N-Acetyl-D-glucosamine 6-phosphate <=> N-Acetylmuramic acid 6-phosphate + H2O (R08555, EC 4.2.1.126). Catalysed by N-acetylmuramic acid 6-phosphate etherase: murQ (R1T42_05970).
- alpha-D-Glucose 6-phosphate <=> beta-D-Fructose 6-phosphate (R02740, EC 5.3.1.9). Catalysed by glucose-6-phosphate isomerase: pgi (R1T42_13165).
- alpha-D-Glucose 6-phosphate <=> D-Fructose 6-phosphate (R13199, EC 5.3.1.9). Catalysed by glucose-6-phosphate isomerase: pgi.
- D-Glucose 1-phosphate => dTDP-glucose. dTTP + D-Glucose 1-phosphate <=> Diphosphate + dTDP-glucose (R02328, EC 2.7.7.24). Catalysed by glucose-1-phosphate thymidylyltransferase: R1T42_11370, rfbA (R1T42_12005).

Modules complete in this genome
- GDP-Man biosynthesis, Fru-6P => GDP-Man (M01000)
